EMBL GEMs Thermoactinomyces daqus H 18: Murein Biosynthesis
Organism: Thermoactinomyces daqus H 18
12 reactions and 5 genes.
The model file names no subsystems; reactions are grouped by the subsystem or pathway that their identifiers have in BiGG, VMH, KEGG or MetaCyc, so a group may be only a fragment of its pathway.

reaction | equation | compartment | EC | gene rule | PMID
Murein D,D-carboxypeptidase (murein5p3p) (periplasm) | H2O + Two linked disacharide pentapeptide and tripeptide murein units (uncrosslinked, middle of chain) => D-Alanine + Two linked disacharide tetrapeptide and tripeptide murein units (uncrosslinked, middle of chain) | periplasm | 3.4.16.4 | WP_081943778.1 | -
Murein L,D-carboxypeptidase (murein4p3p) (periplasm) | H2O + Two linked disacharide tetrapeptide and tripeptide murein units (uncrosslinked, middle of chain) => D-Alanine + Two linked disacharide tripeptide murein units (uncrosslinked, middle of chain) | periplasm | 3.4.17.13 | - | -
Murein polymerizing transglycosylase | 2 Undecaprenyl-diphospho-N-acetylmuramoyl-(N-acetylglucosamine)-L-ala-D-glu-meso-2,6-diaminopimeloyl-D-ala-D-ala [cytosol] => 2 H+ [cytosol] + 2 Undecaprenyl diphosphate [cytosol] + Two linked disacharide pentapeptide murein units (uncrosslinked, middle of chain) [periplasm] | several | - | WP_033100237.1 or WP_052153832.1 or WP_052154098.1 | -
Murein crosslinking transpeptidase 1A:(A2pm->D-ala) (periplasm) | Two linked disacharide pentapeptide murein units (uncrosslinked, middle of chain) => D-Alanine + Two disacharide linked murein units, pentapeptide crosslinked tetrapeptide (A2pm->D-ala) (middle of chain) | periplasm | - | WP_052153832.1 or WP_052154186.1 | -
Murein D,D-carboxypeptidase (murein5px4p) (periplasm) | H2O + Two disacharide linked murein units, pentapeptide crosslinked tetrapeptide (A2pm->D-ala) (middle of chain) => D-Alanine + Two disacharide linked murein units, tetrapeptide corsslinked tetrapeptide (A2pm->D-ala) (middle of chain) | periplasm | 3.4.16.4 | WP_081943778.1 | -
Murein crosslinking transpeptidase 1B:(A2pm->A2pm) (periplasm) | Two linked disacharide pentapeptide murein units (uncrosslinked, middle of chain) => D-Alanyl-D-alanine + Two disacharide linked murein units, pentapeptide corsslinked tripeptide (A2pm->A2pm) (middle of chain) | periplasm | - | WP_052153832.1 or WP_052154186.1 | -
Murein D,D-carboxypeptidase (murein5p5p) (periplasm) | H2O + Two linked disacharide pentapeptide murein units (uncrosslinked, middle of chain) => D-Alanine + Two linked disacharide pentapeptide and tetrapeptide murein units (uncrosslinked, middle of chain) | periplasm | 3.4.16.4 | WP_081943778.1 | -
Murein D,D-carboxypeptidase (murein5p4p) (periplasm) | H2O + Two linked disacharide pentapeptide and tetrapeptide murein units (uncrosslinked, middle of chain) => D-Alanine + Two linked disacharide tetrapeptide murein units (uncrosslinked, middle of chain) | periplasm | 3.4.16.4 | WP_081943778.1 | -
Murein L,D-carboxypeptidase (murein4p4p) (periplasm) | H2O + Two linked disacharide tetrapeptide murein units (uncrosslinked, middle of chain) => D-Alanine + Two linked disacharide tetrapeptide and tripeptide murein units (uncrosslinked, middle of chain) | periplasm | 3.4.17.13 | - | -
Murein polymerizing transglycosylase 2 (three linked units) | Undecaprenyl-diphospho-N-acetylmuramoyl-(N-acetylglucosamine)-L-ala-D-glu-meso-2,6-diaminopimeloyl-D-ala-D-ala [cytosol] + Two linked disacharide pentapeptide murein units (uncrosslinked, middle of chain) [periplasm] => H+ [cytosol] + Undecaprenyl diphosphate [cytosol] + Three linked disacharide pentapeptide murein units (uncrosslinked, middle of chain) [periplasm] | several | - | WP_052153832.1 | -
Murein crosslinking transpeptidase 1A:(A2pm->D-ala) (periplasm) | Three linked disacharide pentapeptide murein units (uncrosslinked, middle of chain) => 2 D-Alanine + Three disacharide linked murein units (pentapeptide crosslinked tetrapeptide (A2pm->D-ala) tetrapeptide corsslinked tetrapeptide (A2pm->D-ala)) (middle of chain) | periplasm | - | WP_052153832.1 or WP_052154186.1 | -
Murein D,D-carboxypeptidase (murein5px4px4p) (periplasm) | H2O + Three disacharide linked murein units (pentapeptide crosslinked tetrapeptide (A2pm->D-ala) tetrapeptide corsslinked tetrapeptide (A2pm->D-ala)) (middle of chain) => D-Alanine + Three disacharide linked murein units (tetrapeptide crosslinked tetrapeptide (A2pm->D-ala) & tetrapeptide corsslinked tetrapeptide (A2pm->D-ala)) (middle of chain) | periplasm | 3.4.16.4 | WP_081943778.1 | -